Organism: Erigeron canadensis
Source: MapMan bin assignment (PLAZA 5.0)

Genes assigned to this bin (8):
ECA232G4970, ECA234G0847, ECA234G2738, ECA234G4108, ECA236G2522, ECA240G0436, ECA240G3383, ECA246G3696

MapMan bin: Protein modification > phosphorylation > protein serine/threonine phosphatase superfamily > PPM/PP2C Mn/Mg-dependent phosphatase families > clade F phosphatase
Identifier: 18.4.25.2.6
Parent bin: Protein modification > phosphorylation > protein serine/threonine phosphatase superfamily > PPM/PP2C Mn/Mg-dependent phosphatase families
